EMBL GEMs Cobetia crustatorum JO1: Butanoate metabolism
Organism: Cobetia crustatorum JO1
3 reactions and 2 genes.
The model file names no subsystems; reactions are grouped by the subsystem or pathway that their identifiers have in BiGG, VMH, KEGG or MetaCyc, so a group may be only a fragment of its pathway.

- Nicotinamide adenine dinucleotide + R Acetoin → H+ + Nicotinamide adenine dinucleotide - reduced + Diacetyl in the cytosol. Acetoin dehydrogenase (EC 1.1.1.303), encoded by WP_051510811.1.
- Nicotinamide adenine dinucleotide phosphate + R Acetoin → H+ + Nicotinamide adenine dinucleotide phosphate - reduced + Diacetyl in the cytosol. Acetoin dehydrogenase, encoded by WP_051510811.1.
- CO2 + H2O ⇌ H+ + Bicarbonate in the cytosol. HCO3 equilibration reaction (EC 4.2.1.1), encoded by WP_024952752.1 (can also be spontaneous).